4-aminobutanoate degradation IV

Organism: Beta vulgaris subsp. vulgaris
Source: SugarbeetCyc enzyme list, placed on PMN pathways by enzyme name (computationally predicted pathway/genome database)

Identifier: PWY-6473
Synonyms: GABA metabolism during fruit ripening; 4-aminobutyrate degradation IV; 4-aminobutanoic acid degradation IV
Pathway class: 4-Aminobutanoate Degradation
Evidence in the reference record: computational

Summary (from the reference record of this pathway):
General background: 4-aminobutyrate (syn. γ-aminobutyrate - GABA), a non-protein amino acid represents an important component of the free amino acid pool in plants [PMID 10529826]. It has been demonstrated that GABA is involved in many physiological incidents in plants such as stress protection, contribution to C:N balance, regulation of cytosolic pH, defense against pathogens, and a role of osmoregulation in the cell (for comprehensive review see [PMID 15003233]. In addition a new role has been attributed to GABA, the role of a signaling compound involved in plant glutamate regulation [PMID 14624837] [PMID 15003233]. About the pathway: The degradation of γ:-aminobutyrate (also referred to as GABA shunt) comprises basically three enzymatic steps, a decarboyxlation step from glutamate (compare L-glutamate degradation IV), a transamination step that converts GABA into succinic semialdehyde followed by a dehydrogenase that forms succinate. Succinate than may enter the TCA cycle II (plants and fungi) which is a central component of carbohydrate metabolism. The following enzyme, succinic semialdehyde dehydrogenase (SSADH) can catalyze the turnover of the semialdehyde to succinate either using NAD or NADP as cofactors. So far only the NAD-dependent succinic semialdehyde dehydrogenase has been identified and characterized in <Arabidopsis thaliana [PMID 12740438] [PMID 10517851]. Arabiodpsis mutants deficient in SSADH are characterized by the accumulation of reactive oxygen intermediates (ROI) that causes necrotic lesions and dwarfism. Moreover these plants accumulate γ-hydroxybutyrate a side product which may be the reason for observed aberrant phenotypes indicating a possible relationship between GABA shunt and the occurrence of ROI [PMID 15642352]. About This Pathway 4-aminobutanoate is a neurotransmitter inhibitor and is known to lower the blood pressure in humans [PMID 12627188]. The foods containing 4-aminobutanoate or GABA receives a lot of attention due to their known human health benefits. Wheat germ, wine and chocolate are some of the food products containing 4-aminobutanoate. Several plants synthesize GABA under stress conditions such as anaerobic conditions, low pH, low or high temperatures, darkness, and mechanical manipulation. GABA in plants provides protection against oxidative stress, and is also involved in pollen growth and development. Solanum lycopersicum plants have relatively higher levels of GABA [PMID 17955994], the molecular mechanism underlying GABA accumulation and catabolism is only now being revealed with several enzymes in this pathways being cloned and characterized [PMID 18713763]. It is currently assumed that the main GABA transaminase in plants utilizes pyruvate rather than 2-ketoglutarate. In Arabidopsis thaliana, only the AT3G22200-LER gene, which encodes a pyruvate-dependent transminase (GABA-TP), have been isolated. In an in vitro study, recombinant Arabidopsis GABA-TP used pyruvate and glyoxylate but not 2;-ketoglutarate as an amine acceptor. The GABA contents in flowers of an Arabidopsis GABA-TP-disrupted mutant were 100-fold higher than those measured in wild-type plants [PMID 12859897]. Transaminase activity has also been studied in soybean seeds, rice roots, tobacco leaves, radish mature leaves, tomato leaves and potato tubers, and in all of these cases, pyruvate-dependent activities were 1.2-19 times higher than 2-ketoglutarate-dependent activities [PMID 16658005, 16663565]. The dehydrogenases studied from plants so far appear to prefer NAD [PMID 18713763].

Steps:
1. 4-aminobutanoate + pyruvate => succinate semialdehyde + L-alanine (EC 2.6.1.96; RXN-6902)
   enzyme: gamma aminobutyrate transaminase, encoded by BV6_132200_RGKP
2. succinate semialdehyde + H2O + NAD+ => succinate + NADH + 2 H+ (EC 1.2.1.24; SUCCINATE-SEMIALDEHYDE-DEHYDROGENASE-RXN)
   enzyme: succinate semialdehyde dehydrogenase (NAD+), encoded by BV2_047750_KTXE

Genes (2): BV6_132200_RGKP, BV2_047750_KTXE
